Organism: [Clostridium] symbiosum WAL-14163. Proteins placed by automatic annotation (unreviewed entries).

Member: fructose-bisphosphatase (EC 3.1.3.11). Genes: fbp (HMPREF9474_01380, E7GKD5), fbp (HMPREF9474_02736, E7GP91)
  beta-D-fructose 1,6-bisphosphate + H2O = beta-D-fructose 6-phosphate + phosphate [RHEA:11064]
Member: glucose-6-phosphate isomerase (EC 5.3.1.9). Genes: pgi (HMPREF9474_03604, E7GRQ9)
  alpha-D-glucose 6-phosphate = beta-D-fructose 6-phosphate [RHEA:11816]
Member: triose-phosphate isomerase (EC 5.3.1.1). Genes: tpiA (HMPREF9474_00955, E7GJ62)
  D-glyceraldehyde 3-phosphate = dihydroxyacetone phosphate [RHEA:18585]
Member: phosphoenolpyruvate carboxykinase (ATP) (EC 4.1.1.49). Genes: HMPREF9474_03680 (E7GRY5)
  oxaloacetate + ATP = phosphoenolpyruvate + ADP + CO2 [RHEA:18617]
Member: L-serine ammonia-lyase (EC 4.3.1.17). Genes: HMPREF9474_03982 (E7GST7)
  L-serine = pyruvate + NH4(+) [RHEA:19169]

Pathway: gluconeogenesis (carbohydrate biosynthesis) in [Clostridium] symbiosum WAL-14163.
